EMBL GEMs Kineococcus radiotolerans SRS30216 ATCC BAA 149: Murein Biosynthesis
Organism: Kineococcus radiotolerans SRS30216 ATCC BAA 149
8 reactions and 4 genes.
The model file names no subsystems; reactions are grouped by the subsystem or pathway that their identifiers have in BiGG, VMH, KEGG or MetaCyc, so a group may be only a fragment of its pathway.

1. Murein D,D-carboxypeptidase (murein5p3p) (periplasm) (MDDCP5pp), EC 3.4.16.4
   H2O + Two linked disacharide pentapeptide and tripeptide murein units (uncrosslinked, middle of chain) => D-Alanine + Two linked disacharide tetrapeptide and tripeptide murein units (uncrosslinked, middle of chain)  (periplasm)
   Genes: WP_012085147.1

2. Murein polymerizing transglycosylase (MPTG)
   2 Undecaprenyl-diphospho-N-acetylmuramoyl-(N-acetylglucosamine)-L-ala-D-glu-meso-2,6-diaminopimeloyl-D-ala-D-ala [cytosol] => 2 H+ [cytosol] + 2 Undecaprenyl diphosphate [cytosol] + Two linked disacharide pentapeptide murein units (uncrosslinked, middle of chain) [periplasm]
   Genes: WP_012085896.1 or WP_012087077.1

3. Murein crosslinking transpeptidase 1A:(A2pm->D-ala) (periplasm) (MCTP1App)
   Two linked disacharide pentapeptide murein units (uncrosslinked, middle of chain) => D-Alanine + Two disacharide linked murein units, pentapeptide crosslinked tetrapeptide (A2pm->D-ala) (middle of chain)  (periplasm)
   Genes: WP_012085616.1

4. Murein D,D-carboxypeptidase (murein5px4p) (periplasm) (MDDCP1pp), EC 3.4.16.4
   H2O + Two disacharide linked murein units, pentapeptide crosslinked tetrapeptide (A2pm->D-ala) (middle of chain) => D-Alanine + Two disacharide linked murein units, tetrapeptide corsslinked tetrapeptide (A2pm->D-ala) (middle of chain)  (periplasm)
   Genes: WP_012085147.1

5. Murein crosslinking transpeptidase 1B:(A2pm->A2pm) (periplasm) (MCTP1Bpp)
   Two linked disacharide pentapeptide murein units (uncrosslinked, middle of chain) => D-Alanyl-D-alanine + Two disacharide linked murein units, pentapeptide corsslinked tripeptide (A2pm->A2pm) (middle of chain)  (periplasm)
   Genes: WP_012085616.1

6. Murein D,D-carboxypeptidase (murein5p5p) (periplasm) (MDDCP3pp), EC 3.4.16.4
   H2O + Two linked disacharide pentapeptide murein units (uncrosslinked, middle of chain) => D-Alanine + Two linked disacharide pentapeptide and tetrapeptide murein units (uncrosslinked, middle of chain)  (periplasm)
   Genes: WP_012085147.1

7. Murein D,D-carboxypeptidase (murein5p4p) (periplasm) (MDDCP4pp), EC 3.4.16.4
   H2O + Two linked disacharide pentapeptide and tetrapeptide murein units (uncrosslinked, middle of chain) => D-Alanine + Two linked disacharide tetrapeptide murein units (uncrosslinked, middle of chain)  (periplasm)
   Genes: WP_012085147.1

8. Murein L,D-carboxypeptidase (murein4p4p) (periplasm) (MLDCP1Bpp), EC 3.4.17.13
   H2O + Two linked disacharide tetrapeptide murein units (uncrosslinked, middle of chain) => D-Alanine + Two linked disacharide tetrapeptide and tripeptide murein units (uncrosslinked, middle of chain)  (periplasm)

Genes: WP_012085616.1, WP_012085147.1, WP_012085896.1, WP_012087077.1